Organism: Trifolium pratense
Source: MapMan bin assignment (PLAZA 5.0)

Genes assigned to this bin (3):
- TPR.G35145
- TPR.G9081
- TPR.G28550

MapMan bin: Protein translocation > nucleus > nucleocytoplasmic transport > GTPase (Ran)
Identifier: 23.5.1.3
Parent bin: Protein translocation > nucleus > nucleocytoplasmic transport
